Sulfur metabolism - Sphingomonas piscis
KEGG pathway spii00920
Organism: Sphingomonas piscis (Prokaryotes > Bacteria > Alphaproteobacteria > Sphingomonas)
The steps and any description are KEGG's general ones. This genome's genes are matched to them by orthology.
Class: Metabolism > Energy metabolism

[Cysteine biosynthesis, serine => cysteine (module M00021, complete in this genome)]
1) L-Serine => O-Acetyl-L-serine. L-Serine + Acetyl-CoA <=> O-Acetyl-L-serine + CoA (R00586, EC 2.3.1.30). Catalysed by serine O-acetyltransferase: G7077_09335, G7077_11075.
2) O-Acetyl-L-serine + Hydrogen sulfide => L-Cysteine. O-Acetyl-L-serine + Hydrogen sulfide <=> L-Cysteine + Acetate (R00897, EC 2.5.1.47). Catalysed by cysteine synthase: cysK (G7077_02530).

[Assimilatory sulfate reduction, sulfate => H2S (module M00176, partly present)]
1) Sulfate <=> Adenylyl sulfate. ATP + Sulfate <=> Diphosphate + Adenylyl sulfate (R00529, EC 2.7.7.4). Catalysed by sulfate adenylyltransferase subunit 2: cysD (G7077_04665).
2) Adenylyl sulfate => 3'-Phosphoadenylyl sulfate. Reaction R00509. No gene is listed for this step.
3) 3'-Phosphoadenylyl sulfate => Sulfite. Thioredoxin + 3'-Phosphoadenylyl sulfate <=> Thioredoxin disulfide + Sulfite + Adenosine 3',5'-bisphosphate (R02021, EC 1.8.4.8). Catalysed by phosphoadenosine phosphosulfate reductase: G7077_04655.
4) Sulfite <=> Hydrogen sulfide. Hydrogen sulfide + 3 NADP+ + 3 H2O <=> Sulfite + 3 NADPH + 3 H+ (R00858, EC 1.8.1.2). Catalysed by sulfite reductase (NADPH) flavoprotein alpha-component: G7077_04675; sulfite reductase (NADPH) hemoprotein beta-component: cysI (G7077_04680).

[Further reactions]
3'-Phosphoadenylyl sulfate => Adenylyl sulfate. 3'-Phosphoadenylyl sulfate + H2O <=> Adenylyl sulfate + Orthophosphate (R00508, EC 3.1.3.7). Catalysed by 3'(2'), 5'-bisphosphate nucleotidase: cysQ (G7077_11220).
O-Succinyl-L-homoserine + Hydrogen sulfide => Succinate + L-Homocysteine. O-Succinyl-L-homoserine + Hydrogen sulfide <=> L-Homocysteine + Succinate (R01288, EC 2.5.1.48). Catalysed by cystathionine gamma-synthase: G7077_09890.
Thiosulfate => Sulfite. Thiosulfate + Cyanide ion <=> Sulfite + Thiocyanate (R01931, EC 2.8.1.1). Catalysed by thiosulfate/3-mercaptopyruvate sulfurtransferase: G7077_09845.
L-Homoserine => O-Succinyl-L-homoserine. Succinyl-CoA + L-Homoserine <=> CoA + O-Succinyl-L-homoserine (R01777, EC 2.3.1.46). Catalysed by homoserine O-acetyltransferase/O-succinyltransferase: G7077_09895.

[Modules complete in this genome]
Cysteine biosynthesis, serine => cysteine (M00021)
